L-proline degradation into L-glutamate in Ewingella americana ATCC 33852

Class: Amino-acid degradation. Proteins placed by automatic annotation (unreviewed entries).

Sub-pathway: L-glutamate from L-proline
Step 2 of 2: L-glutamate gamma-semialdehyde dehydrogenase (EC 1.2.1.88); proline dehydrogenase (EC 1.5.5.2). Genes: GEAM_1515 (A0A085GFJ3)
  L-glutamate 5-semialdehyde + NAD(+) + H2O = L-glutamate + NADH + 2 H(+) [RHEA:30235]
  L-proline + a quinone = (S)-1-pyrroline-5-carboxylate + a quinol + H(+) [RHEA:23784]
